NAD(+) biosynthesis in Fibroporia radiculosa

Class: Cofactor biosynthesis. Proteins placed by automatic annotation (unreviewed entries).

Sub-pathway: nicotinate D-ribonucleotide from nicotinate
Step 1 of 1: nicotinate phosphoribosyltransferase (EC 6.3.4.21). Genes: FIBRA_06892 (J4IBI2)
  5-phospho-alpha-D-ribose 1-diphosphate + nicotinate + ATP + H2O = nicotinate beta-D-ribonucleotide + ADP + phosphate + diphosphate [RHEA:36163]

Sub-pathway: quinolinate from L-kynurenine
Step 1 of 3: kynurenine 3-monooxygenase (EC 1.14.13.9). Genes: BNA4 (FIBRA_04446, J4IA61)
  L-kynurenine + NADPH + O2 + H(+) = 3-hydroxy-L-kynurenine + NADP(+) + H2O [RHEA:20545]
Step 3 of 3: 3-hydroxyanthranilate 3,4-dioxygenase (EC 1.13.11.6). Genes: BNA1 (FIBRA_05603, J4GRB3)
  3-hydroxyanthranilate + O2 = (2Z,4Z)-2-amino-3-carboxymuconate 6-semialdehyde [RHEA:17953]

Sub-pathway: nicotinate D-ribonucleotide from quinolinate
Step 1 of 1: nicotinate-nucleotide diphosphorylase (carboxylating) (EC 2.4.2.19). Genes: FIBRA_07790 (J4GFJ9)
  nicotinate beta-D-ribonucleotide + CO2 + diphosphate = quinolinate + 5-phospho-alpha-D-ribose 1-diphosphate + 2 H(+) [RHEA:12733]

Sub-pathway: deamido-NAD(+) from nicotinate D-ribonucleotide
Step 1 of 1: nicotinate-nucleotide adenylyltransferase (EC 2.7.7.18); nicotinamide-nucleotide adenylyltransferase (EC 2.7.7.1). Genes: FIBRA_08112 (J4GW82)
  nicotinate beta-D-ribonucleotide + ATP + H(+) = deamido-NAD(+) + diphosphate [RHEA:22860]
  beta-nicotinamide D-ribonucleotide + ATP + H(+) = diphosphate + NAD(+) [RHEA:21360]

Sub-pathway: NAD(+) from deamido-NAD(+) (L-Gln route)
Step 1 of 1: NAD(+) synthase (glutamine-hydrolyzing) (EC 6.3.5.1). Genes: FIBRA_02776 (J4I988)
  deamido-NAD(+) + L-glutamine + ATP + H2O = L-glutamate + AMP + diphosphate + NAD(+) + H(+) [RHEA:24384]
